Histidine metabolism in Oerskovia turbata NRRL B 8019
Subsystem of EMBL GEMs Oerskovia turbata NRRL B 8019, a genome-scale metabolic model of Oerskovia turbata NRRL B 8019. It holds 10 reactions and 11 genes.
The model file names no subsystems; reactions are grouped by the subsystem or pathway that their identifiers have in BiGG, VMH, KEGG or MetaCyc, so a group may be only a fragment of its pathway.

1. Phosphoribosylpyrophosphate synthetase, EC 2.7.6.1
   ATP + Alpha-D-Ribose 5-phosphate <=> AMP + H+ + 5-Phospho-alpha-D-ribose 1-diphosphate  (cytosol)
   Genes: WP_030153384.1

2. ATP phosphoribosyltransferase, EC 2.4.2.17
   ATP + 5-Phospho-alpha-D-ribose 1-diphosphate => Diphosphate + 1-(5-Phosphoribosyl)-ATP  (cytosol)
   Genes: WP_030151354.1

3. Phosphoribosyl-ATP pyrophosphatase, EC 3.6.1.31
   H2O + 1-(5-Phosphoribosyl)-ATP => H+ + Diphosphate + 1-(5-Phosphoribosyl)-AMP  (cytosol)
   Genes: WP_030151355.1

4. Phosphoribosyl-AMP cyclohydrolase, EC 3.5.4.19
   H2O + 1-(5-Phosphoribosyl)-AMP => 1-(5-Phosphoribosyl)-5-[(5-phosphoribosylamino)methylideneamino]imidazole-4-carboxamide  (cytosol)
   Genes: WP_084690308.1

5. 1-(5-phosphoribosyl)-5-[(5-phosphoribosylamino)methylideneamino)imidazole-4-carboxamide isomerase, EC 5.3.1.16
   1-(5-Phosphoribosyl)-5-[(5-phosphoribosylamino)methylideneamino]imidazole-4-carboxamide <=> 5-[(5-phospho-1-deoxyribulos-1-ylamino)methylideneamino]-1-(5-phosphoribosyl)imidazole-4-carboxamide  (cytosol)
   Genes: WP_030150481.1

6. Imidazole-glycerol-3-phosphate synthase, EC 4.1.3.-
   L-Glutamine + 5-[(5-phospho-1-deoxyribulos-1-ylamino)methylideneamino]-1-(5-phosphoribosyl)imidazole-4-carboxamide => 5-Amino-1-(5-Phospho-D-ribosyl)imidazole-4-carboxamide + D-erythro-1-(Imidazol-4-yl)glycerol 3-phosphate + L-Glutamate + H+  (cytosol)
   Genes: WP_030152323.1

7. Imidazoleglycerol-phosphate dehydratase, EC 4.2.1.19
   D-erythro-1-(Imidazol-4-yl)glycerol 3-phosphate => H2O + 3-(Imidazol-4-yl)-2-oxopropyl phosphate  (cytosol)
   Genes: WP_030150484.1

8. Histidinol-phosphate transaminase, EC 2.6.1.9
   L-Glutamate + 3-(Imidazol-4-yl)-2-oxopropyl phosphate => 2-Oxoglutarate + L-Histidinol phosphate  (cytosol)
   Genes: WP_030150307.1 or WP_030150485.1

9. Histidinol-phosphatase, EC 3.1.3.15
   H2O + L-Histidinol phosphate => L-Histidinol + Phosphate  (cytosol)
   Genes: WP_030149995.1

10. Histidinol dehydrogenase, EC 1.1.1.23
   H2O + L-Histidinol + 2 NAD+ => 3 H+ + L-Histidine + 2 NADH  (cytosol)
   Genes: WP_030150490.1